Sphingolipid metabolism in unclassified Anaeroplasmataceae (metagenomic species pangenome msp_1890)
Subsystem of Gut microbiome atlas model msp_1890, a genome-scale metabolic model of unclassified Anaeroplasmataceae (metagenomic species pangenome msp_1890). It holds 3 reactions.
The model file names no subsystems; reactions are grouped by the subsystem or pathway that their identifiers have in BiGG, VMH, KEGG or MetaCyc, so a group may be only a fragment of its pathway.

- H2O + LacCer -> beta D-Galactose + Glucocerebroside in the cytosol. beta-D-Galactosyl-1,4-beta-D-glucosylceramide galactohydrolase (EC 3.2.1.23), no gene assigned.
- H2O + GM4 -> Neu5Ac + Cerebroside in the cytosol. Acylneuraminyl hydrolase (EC 3.2.1.18), no gene assigned.
- H2O + LacCer -> Galactose + Glucocerebroside in the cytosol. beta-D-Galactosyl-1,4-beta-D-glucosylceramide galactohydrolase (EC 3.2.1.23), no gene assigned.